Lysosome - Delphinus delphis (saddleback dolphin)
KEGG pathway ddp04142
Organism: Delphinus delphis (saddleback dolphin) (Eukaryotes > Animals > Mammals > Artiodactyla)
Projected from a reference pathway through KEGG orthologs, so not all of it need apply to this organism.
Class: Cellular Processes > Transport and catabolism

Genes
* 132428398: 1-phosphatidylinositol 3-phosphate 5-kinase [K00921; EC 2.7.1.150]
* LIPA (132439819): (RefSeq) lysosomal acid lipase/cholesteryl ester hydrolase [K01052; EC 3.1.1.13]
* PPT1 (132430819): (RefSeq) palmitoyl-protein thioesterase 1 [K01074; EC 3.1.2.22]
* PPT2 (132432592): (RefSeq) lysosomal thioesterase PPT2 isoform X1 [K01074; EC 3.1.2.22]
* NAGPA (132438760): (RefSeq) N-acetylglucosamine-1-phosphodiester alpha-N-acetylglucosaminidase isoform X1 [K01125; EC 3.1.4.45]
* GALNS (132416784): (RefSeq) N-acetylgalactosamine-6-sulfatase isoform X1 [K01132; EC 3.1.6.4]
* ARSA (132434188): (RefSeq) arylsulfatase A [K01134; EC 3.1.6.8]
* ARSB (132423474): (RefSeq) arylsulfatase B [K01135; EC 3.1.6.12]
* IDS (132418775): (RefSeq) iduronate 2-sulfatase [K01136; EC 3.1.6.13]
* GNS (132433854): (RefSeq) N-acetylglucosamine-6-sulfatase [K01137; EC 3.1.6.14]
* DNASE2 (132422835): (RefSeq) deoxyribonuclease-2-alpha [K01158; EC 3.1.22.1]
* DNASE2B (132433529): (RefSeq) deoxyribonuclease-2-beta isoform X1 [K01158; EC 3.1.22.1]
* NEU1 (132432612): (RefSeq) sialidase-1 [K01186; EC 3.2.1.18]
* GLA (132418572): (RefSeq) alpha-galactosidase A [K01189; EC 3.2.1.22]
* MANBA (132425772): (RefSeq) beta-mannosidase isoform X1 [K01192; EC 3.2.1.25]
* GUSB (132438201): (RefSeq) beta-glucuronidase isoform X1 [K01195; EC 3.2.1.31]
* HYAL4 (132430729): (RefSeq) hyaluronidase-4 [K01197; EC 3.2.1.35]
* SPAM1 (132430730): (RefSeq) hyaluronidase PH-20 [K01197; EC 3.2.1.35]
* HYAL2 (132432321): (RefSeq) hyaluronidase-2 isoform X1 [K01197; EC 3.2.1.35]
* HYAL1 (132432322): (RefSeq) hyaluronidase-1 [K01197; EC 3.2.1.35]
* GBA1 (132437728): (RefSeq) lysosomal acid glucosylceramidase isoform X1 [K01201; EC 3.2.1.45]
* GALC (132420068): (RefSeq) galactocerebrosidase isoform X1 [K01202; EC 3.2.1.46]
* NAGA (132434125): (RefSeq) alpha-N-acetylgalactosaminidase [K01204; EC 3.2.1.49]
* NAGLU (132415278): (RefSeq) alpha-N-acetylglucosaminidase [K01205; EC 3.2.1.50]
* FUCA1 (132428359): (RefSeq) tissue alpha-L-fucosidase [K01206; EC 3.2.1.51]
* FUCA2 (132436877): (RefSeq) plasma alpha-L-fucosidase isoform X1 [K01206; EC 3.2.1.51]
* IDUA (132426225): (RefSeq) alpha-L-iduronidase [K01217; EC 3.2.1.76]
* CTSC (132429613): (RefSeq) dipeptidyl peptidase 1 isoform X1 [K01275; EC 3.4.14.1]
* TPP1 (132429743): (RefSeq) tripeptidyl-peptidase 1 [K01279; EC 3.4.14.9]
* 132420371: cathepsin G-like [K01319; EC 3.4.21.20]
* 132420372: cathepsin G-like [K01319; EC 3.4.21.20]
* CTSB (132427600): (RefSeq) cathepsin B [K01363; EC 3.4.22.1]
* CTSL (132426721): (RefSeq) procathepsin L isoform X1 [K01365; EC 3.4.22.15]
* 132427491: procathepsin L [K01365; EC 3.4.22.15]
* CTSH (132420663): (RefSeq) pro-cathepsin H isoform X1 [K01366; EC 3.4.22.16]
* CTSS (132436534): (RefSeq) cathepsin S [K01368; EC 3.4.22.27]
* LGMN (132420038): (RefSeq) legumain [K01369; EC 3.4.22.34]
* CTSK (132436580): (RefSeq) cathepsin K [K01371; EC 3.4.22.38]
* CTSF (132430105): (RefSeq) LOW QUALITY PROTEIN: cathepsin F [K01373; EC 3.4.22.41]
* CTSO (132425694): (RefSeq) cathepsin O [K01374; EC 3.4.22.42]
* CTSD (132430177): (RefSeq) cathepsin D [K01379; EC 3.4.23.5]
* CTSE (132429786): (RefSeq) LOW QUALITY PROTEIN: cathepsin E [K01382; EC 3.4.23.34]
* AGA (132417625): (RefSeq) N(4)-(beta-N-acetylglucosaminyl)-L-asparaginase isoform X1 [K01444; EC 3.5.1.26]
* SGSH (132414996): (RefSeq) N-sulphoglucosamine sulphohydrolase [K01565; EC 3.10.1.1]
* ATP6V1H (132440434): V-type H+-transporting ATPase subunit H [K02144]
* ATP6V1A (132424691): (RefSeq) V-type proton ATPase catalytic subunit A [K02145; EC 7.1.2.2]
* ATP6V0D1 (132416750): V-type H+-transporting ATPase subunit d [K02146]
* ATP6V0D2 (132440227): V-type H+-transporting ATPase subunit d [K02146]
* ATP6V1B2 (132427528): V-type H+-transporting ATPase subunit B [K02147]
* ATP6V1B1 (132435391): V-type H+-transporting ATPase subunit B [K02147]
* ATP6V1C1 (132413197): V-type H+-transporting ATPase subunit C [K02148]
* ATP6V1C2 (132435118): V-type H+-transporting ATPase subunit C [K02148]
* ATP6V1D (132420189): V-type H+-transporting ATPase subunit D [K02149]
* ATP6V1E1 (132433394): V-type H+-transporting ATPase subunit E [K02150]
* ATP6V1E2 (132434928): V-type H+-transporting ATPase subunit E [K02150]
* ATP6V1F (132430755): V-type H+-transporting ATPase subunit F [K02151]
* ATP6V1G3 (132424982): V-type H+-transporting ATPase subunit G [K02152]
* ATP6V1G1 (132427126): V-type H+-transporting ATPase subunit G [K02152]
* ATP6V1G2 (132432633): V-type H+-transporting ATPase subunit G [K02152]
* ATP6V0E1 (132423055): V-type H+-transporting ATPase subunit e [K02153]
* 132428558: V-type H+-transporting ATPase subunit e [K02153]
* ATP6V0E2 (132430809): V-type H+-transporting ATPase subunit e [K02153]
* 132440275: V-type H+-transporting ATPase subunit e [K02153]
* ATP6V0A1 (132414389): V-type H+-transporting ATPase subunit a [K02154]
* TCIRG1 (132430139): V-type H+-transporting ATPase subunit a [K02154]
* ATP6V0A4 (132430781): V-type H+-transporting ATPase subunit a [K02154]
* ATP6V0A2 (132435824): V-type H+-transporting ATPase subunit a [K02154]
* ATP6V0C (132437934): V-type H+-transporting ATPase 16kDa proteolipid subunit [K02155]
* ATP6V0B (132420234): V-type H+-transporting ATPase 21kDa proteolipid subunit [K03661]
* ATP6AP1 (132417914): V-type H+-transporting ATPase S1 subunit [K03662]
* LAMTOR3 (132425763): ragulator complex protein LAMTOR3 [K04370]
* CLTA (132427247): clathrin light chain A [K04644]
* CLTB (132423036): clathrin light chain B [K04645]
* CLTC (132414883): clathrin heavy chain [K04646]
* MCOLN1 (132422712): mucolipin 1 [K04992]
* MCOLN2 (132433604): mucolipin 2 [K04993]
* CLCN7 (132437886): chloride channel 7 [K05016]
* TLR3 (132417615): toll-like receptor 3 [K05401]
* TLR7 (132418413): toll-like receptor 7 [K05404]
* ABCA5 (132415190): ATP-binding cassette, subfamily A (ABC1), member 5 [K05648]
* PLA2G15 (132415806): (RefSeq) lysosomal phospholipase A and acyltransferase isoform X1 [K06129; EC 3.1.1.5]
* CD63 (132434582): CD63 antigen [K06497]
* CD68 (132414374): CD68 antigen [K06501]
* LAMP1 (132413722): lysosomal-associated membrane protein 1/2 [K06528]
* LAMP2 (132418323): lysosomal-associated membrane protein 1/2 [K06528]
* CD164 (132437003): CD164 antigen [K06546]
* LAMP3 (132424896): lysosome-associated membrane glycoprotein 3 isoform X1 [K06562]
* IGF2R (132436803): insulin-like growth factor 2 receptor [K06564]
* MTOR (132427114): (RefSeq) serine/threonine-protein kinase mTOR [K07203; EC 2.7.11.1]
* RPTOR (132414987): regulatory associated protein of mTOR [K07204]
* RAB7A (132432564): (RefSeq) ras-related protein Rab-7a [K07897; EC 3.6.5.2]
* ARL8A (132425089): ADP-ribosylation factor-like protein 8 [K07955]
* ARL8B (132432472): ADP-ribosylation factor-like protein 8 [K07955]
* SLC2A6 (132426947): MFS transporter, SP family, solute carrier family 2 (facilitated glucose transporter), member 6 [K08144]
* GNPTAB (132433991): (RefSeq) N-acetylglucosamine-1-phosphotransferase subunits alpha/beta isoform X1 [K08239; EC 2.7.8.17]
* MLST8 (132437922): target of rapamycin complex subunit LST8 [K08266]
* BLOC1S4 (132425615): biogenesis of lysosome-related organelles complex 1 subunit 4 [K08366]
* STX17 (132427210): syntaxin 17 [K08491]
* SNAP29 (132436069): synaptosomal-associated protein 29 [K08509]
* VAMP8 (132435274): vesicle-associated membrane protein 8 [K08512]
* VAMP7 (132417943): vesicle-associated membrane protein 7 [K08515]
* 132425369: vesicle-associated membrane protein 7 [K08515]
* NAPSA (132417015): napsin-A [K08565; EC 3.4.23.-]
* CTSZ (132438976): (RefSeq) cathepsin Z [K08568; EC 3.4.18.1]
* CTSW (132430087): cathepsin W [K08569; EC 3.4.22.-]
* TFE3 (132418859): transcription factor E3 [K09105]
* MITF (132432449): microphthalmia-associated transcription factor [K09455]
* GNPTG (132437884): N-acetylglucosamine-1-phosphate transferase, gamma subunit [K10087]
* M6PR (132433487): cation-dependent mannose-6-phosphate receptor [K10089]
* 132432354: toll-like receptor 9 [K10161]
* TLR8 (132418414): toll-like receptor 8 [K10170]
* HGSNAT (132417528): (RefSeq) heparan-alpha-glucosaminide N-acetyltransferase isoform X1 [K10532; EC 2.3.1.78]
* TELO2 (132437888): (RefSeq) telomere length regulation protein TEL2 homolog [K11137]
* AP2A1 (132416602): AP-2 complex subunit alpha [K11824]
* AP2A2 (132430181): AP-2 complex subunit alpha [K11824]
* AP2B1 (132414930): AP-2 complex subunit beta isoform X1 [K11825]
* AP2M1 (132424884): AP-2 complex subunit mu-1 [K11826]
* AP2S1 (132415849): AP-2 complex subunit sigma-1 [K11827]
* SLC17A5 (132437106): MFS transporter, ACS family, solute carrier family 17 (sodium-dependent inorganic phosphate cotransporter), member 5 [K12301]
* ENTPD4 (132427554): (RefSeq) ectonucleoside triphosphate diphosphohydrolase 4 isoform X1 [K12305; EC 3.6.1.6]
* MFSD8 (132426156): MFS transporter, DHA1 family, ceroid-lipofuscinosis neuronal protein 7 [K12307]
* GLB1 (132432135): (RefSeq) beta-galactosidase isoform X1 [K12309; EC 3.2.1.23]
* CTBS (132421039): di-N-acetylchitobiase [K12310; EC 3.2.1.-]
* MAN2B1 (132422858): (RefSeq) lysosomal alpha-mannosidase isoform X1 [K12311; EC 3.2.1.24]
* GAA (132414761): (RefSeq) lysosomal alpha-glucosidase [K12316; EC 3.2.1.20]
* SLC11A1 (132428009): natural resistance-associated macrophage protein 1 [K12347]
* ASAH1 (132417752): (RefSeq) acid ceramidase isoform X1 [K12348; EC 3.5.1.23]
* SMPD1 (132429732): (RefSeq) sphingomyelin phosphodiesterase isoform X1 [K12350; EC 3.1.4.12]
* 132420876: ceroid-lipofuscinosis neuronal protein 6 [K12359]
* CLN8 (132417696): ceroid-lipofuscinosis neuronal protein 8 [K12360]
* HEXA (132420848): (RefSeq) beta-hexosaminidase subunit alpha isoform X1 [K12373; EC 3.2.1.52]
* HEXB (132423499): (RefSeq) beta-hexosaminidase subunit beta isoform X1 [K12373; EC 3.2.1.52]
* PSAP (132439949): saposin [K12382]
* GM2A (132423132): ganglioside GM2 activator [K12383]
* SCARB2 (132425890): lysosome membrane protein 2 [K12384]
* CTNS (132414397): cystinosin [K12386]
* LAPTM4B (132413163): lysosomal-associated transmembrane protein [K12387]
* LAPTM5 (132429443): lysosomal-associated transmembrane protein [K12387]
* LAPTM4A (132435100): lysosomal-associated transmembrane protein [K12387]
* SORT1 (132434919): sortilin [K12388]
* CLN3 (132438820): battenin [K12389]
* CLN5 (132413579): ceroid-lipofuscinosis neuronal protein 5 [K12390]
* AP1G1 (132415878): AP-1 complex subunit gamma-1 [K12391]
* AP1G2 (132420407): AP-1 complex subunit gamma-1 [K12391]
* AP1B1 (132435986): AP-1 complex subunit beta-1 [K12392]
* AP1M2 (132421790): AP-1 complex subunit mu [K12393]
* AP1M1 (132422941): AP-1 complex subunit mu [K12393]
* AP1S2 (132417926): AP-1 complex subunit sigma 1/2 [K12394]
* AP1S1 (132438274): AP-1 complex subunit sigma 1/2 [K12394]
* AP1S3 (132428336): AP-1 complex subunit sigma-3 [K12395]
* AP3D1 (132422580): AP-3 complex subunit delta [K12396]
* AP3B2 (132419724): AP-3 complex subunit beta [K12397]
* AP3B1 (132423479): AP-3 complex subunit beta [K12397]
* AP3S2 (132420733): AP-3 complex subunit sigma [K12399]
* AP3S1 (132423355): AP-3 complex subunit sigma [K12399]
* 132425270: AP-3 complex subunit sigma [K12399]
* AP4E1 (132420631): AP-4 complex subunit epsilon-1 [K12400]
* AP4B1 (132435384): AP-4 complex subunit beta-1 [K12401]
* AP4M1 (132438304): AP-4 complex subunit mu-1 [K12402]
* AP4S1 (132420363): AP-4 complex subunit sigma-1 [K12403]
* GGA3 (132414409): ADP-ribosylation factor-binding protein GGA [K12404]
* GGA1 (132434060): ADP-ribosylation factor-binding protein GGA [K12404]
* GGA2 (132438076): ADP-ribosylation factor-binding protein GGA [K12404]
* CTSA (132437511): (RefSeq) lysosomal protective protein [K13289; EC 3.4.16.5]
* NPC2 (132420121): Niemann-Pick C2 protein [K13443]
* SUMF1 (132432467): (RefSeq) formylglycine-generating enzyme [K13444; EC 1.8.3.7]
* TPCN2 (132430149): two pore calcium channel protein 2 [K14077]
* 132422004: solute carrier family 36 (proton-coupled amino acid transporter) [K14209]
* 132423127: solute carrier family 36 (proton-coupled amino acid transporter) [K14209]
* SLC36A3 (132423129): solute carrier family 36 (proton-coupled amino acid transporter) [K14209]
* SLC36A4 (132429603): solute carrier family 36 (proton-coupled amino acid transporter) [K14209]
* ACP5 (132422790): (RefSeq) tartrate-resistant acid phosphatase type 5 [K14379; EC 3.1.3.2]
* ACP2 (132429918): (RefSeq) lysosomal acid phosphatase isoform X1 [K14410; EC 3.1.3.2]
* SLC15A3 (132429962): solute carrier family 15 (peptide/histidine transporter), member 3/4 [K14638]
* SLC15A4 (132435809): solute carrier family 15 (peptide/histidine transporter), member 3/4 [K14638]
* SLC38A9 (132423575): solute carrier family 38 (sodium-coupled neutral amino acid transporter), member 9 [K14995]
* SLC29A2 (132429283): solute carrier family 29 (equilibrative nucleoside transporter), member 1/2/3 [K15014]
* SLC29A1 (132431964): solute carrier family 29 (equilibrative nucleoside transporter), member 1/2/3 [K15014]
* SLC29A3 (132439444): solute carrier family 29 (equilibrative nucleoside transporter), member 1/2/3 [K15014]
* AKT1S1 (132416766): proline-rich AKT1 substrate 1 [K16184]
* RRAGB (132418842): Ras-related GTP-binding protein A/B [K16185]
* RRAGA (132427362): Ras-related GTP-binding protein A/B [K16185]
* RRAGC (132430323): Ras-related GTP-binding protein C/D [K16186]
* RRAGD (132437059): Ras-related GTP-binding protein C/D [K16186]
* BLOC1S2 (132439331): (RefSeq) biogenesis of lysosome-related organelles complex 1 subunit 2 [K16750]
* TPCN1 (132435910): two pore calcium channel protein 1 [K16896]
* VPS26B (132429396): vacuolar protein sorting-associated protein 26A/B [K18466]
* VPS26A (132439975): vacuolar protein sorting-associated protein 26A/B [K18466]
* VPS29 (132435875): vacuolar protein sorting-associated protein 29 [K18467]
* VPS35 (132417152): vacuolar protein sorting-associated protein 35 [K18468]
* AP5B1 (132430082): AP-5 complex subunit beta-1 [K19022]
* AP5Z1 (132438369): AP-5 complex subunit zeta-1 [K19025]
* SPG11 (132420584): spatacsin [K19026]
* ZFYVE26 (132420179): zinc finger FYVE domain-containing protein 26 [K19027]
* LITAF (132438006): lipopolysaccharide-induced tumor necrosis factor-alpha factor [K19363]
* VPS13C (132420942): vacuolar protein sorting-associated protein 13A/C [K19525]
* VPS13A (132427282): vacuolar protein sorting-associated protein 13A/C [K19525]
* SNAPIN (132437040): SNARE-associated protein Snapin [K20002]
* OSBPL1A (132436194): oxysterol-binding protein-related protein 1/2 [K20174]
* OSBPL2 (132438958): oxysterol-binding protein-related protein 1/2 [K20174]
* VPS11 (132429476): vacuolar protein sorting-associated protein 11 [K20179]
* VPS16 (132437746): vacuolar protein sorting-associated protein 16 [K20180]
* VPS18 (132420525): vacuolar protein sorting-associated protein 18 [K20181]
* VPS33A (132435851): vacuolar protein sorting-associated protein 33A [K20182]
* VPS39 (132420546): Vam6/Vps39-like protein vacuolar protein sorting-associated protein 39 [K20183]
* VPS41 (132430904): vacuolar protein sorting-associated protein 41 [K20184]
* BLOC1S1 (132434581): biogenesis of lysosome-related organelles complex 1 subunit 1 [K20185]
* BLOC1S6 (132420596): biogenesis of lysosome-related organelles complex 1 subunit 6 [K20188]
* DTNBP1 (132432812): dysbindin [K20189]
* LAMTOR1 (132429709): ragulator complex protein LAMTOR1 [K20397]
* LAMTOR2 (132422964): ragulator complex protein LAMTOR2 [K20398]
* LAMTOR4 (132438299): ragulator complex protein LAMTOR4 [K20399]
* DEPTOR (132413237): DEP domain-containing mTOR-interacting protein [K20402]
* TTI1 (132437561): (RefSeq) TELO2-interacting protein 1 homolog isoform X1 [K20403]
* OSBP (132429952): oxysterol-binding protein 1 [K20456]
* OSBPL7 (132415037): oxysterol-binding protein-related protein 3/6/7 [K20463]
* OSBPL6 (132428528): oxysterol-binding protein-related protein 3/6/7 [K20463]
* OSBPL3 (132431073): oxysterol-binding protein-related protein 3/6/7 [K20463]
* OSBPL5 (132430162): oxysterol-binding protein-related protein 5 [K20464]
* KXD1 (132422899): KxDL motif-containing protein 1 [K20818]
* BORCS5 (132434432): BLOC-1 related complex subunit 5 [K20819]
* BORCS6 (132415109): BLOC-1 related complex subunit 6 [K20820]
* BORCS7 (132439660): BLOC-1 related complex subunit 7 [K20821]
* BORCS8 (138413843): BLOC-1 related complex subunit 8 [K20822]
* SLC11A2 (132433682): natural resistance-associated macrophage protein 2 [K21398]
* FIG4 (132436998): phosphatidylinositol 3,5-bisphosphate 5-phosphatase [K22913; EC 3.1.3.-]
* PLEKHM1 (132414044): pleckstrin homology domain-containing family M member 1 [K23282]
* OSTM1 (132437014): osteopetrosis-associated transmembrane protein 1 (chloride channel 7 beta subunit) [K23863]
* DMXL2 (132421002): rabconnectin-3a [K24155]
* DMXL1 (132423349): rabconnectin-3a [K24155]
* ROGDI (132438757): protein rogdi [K24628]
* WDR7 (132436301): rabconnectin-3b [K24738]
* NCOA7 (132436940): nuclear receptor coactivator 7 [K25442]
* GPR155 (132428547): lysosomal cholesterol signaling protein [K28455]
